O-Antigen nucleotide sugar biosynthesis - Dorea formicigenerans
KEGG pathway dfm00541
Organism: Dorea formicigenerans (Prokaryotes > Bacteria > Clostridia > Dorea)
Genes are placed on KEGG's reference pathway by orthology. The organism may not use every step.
Class: Metabolism > Glycan biosynthesis and metabolism

dTDP-L-Rha biosynthesis, Glc-1P => dTDP-L-Rha (module M00793, complete in this genome):
(1) D-Glucose 1-phosphate => dTDP-glucose. dTTP + D-Glucose 1-phosphate <=> Diphosphate + dTDP-glucose (R02328, EC 2.7.7.24). Catalysed by glucose-1-phosphate thymidylyltransferase: rfbA (NQ560_05815).
(2) dTDP-glucose => dTDP-4-oxo-6-deoxy-D-glucose. dTDP-glucose <=> dTDP-4-oxo-6-deoxy-D-glucose + H2O (R06513, EC 4.2.1.46). Catalysed by dTDP-glucose 4,6-dehydratase: rfbB (NQ560_05820).
(3) dTDP-4-oxo-6-deoxy-D-glucose <=> dTDP-4-dehydro-beta-L-rhamnose (R06514, EC 5.1.3.13). Catalysed by dTDP-4-dehydrorhamnose 3,5-epimerase: rfbC (NQ560_05830).
(4) dTDP-4-dehydro-beta-L-rhamnose => dTDP-L-rhamnose. dTDP-L-rhamnose + NADP+ <=> dTDP-4-dehydro-beta-L-rhamnose + NADPH + H+ (R02777, EC 1.1.1.133). Catalysed by dTDP-4-dehydrorhamnose reductase: rfbD (NQ560_05825).

UDP-L-FucNAc biosynthesis, UDP-GlcNAc => UDP-L-FucNAc (module M00923, complete in this genome):
(1) UDP-N-acetyl-alpha-D-glucosamine => UDP-2-acetamido-2,6-dideoxy-beta-L-arabino-hexos-4-ulose. UDP-N-acetyl-alpha-D-glucosamine <=> UDP-2-acetamido-2,6-dideoxy-beta-L-arabino-hexos-4-ulose + H2O (R09697, EC 4.2.1.115). Catalysed by UDP-N-acetylglucosamine 4,6-dehydratase: NQ560_02610.
(2) UDP-2-acetamido-2,6-dideoxy-beta-L-arabino-hexos-4-ulose <=> UDP-2-acetamido-2,6-dideoxy-beta-L-lyxo-4-hexulose (R12553, EC 1.1.1.367). Catalysed by UDP-2-acetamido-2,6-beta-L-arabino-hexul-4-ose reductase: NQ560_02630.
(3) UDP-2-acetamido-2,6-dideoxy-beta-L-lyxo-4-hexulose => UDP-2-acetamido-2,6-dideoxy-beta-L-talose. UDP-2-acetamido-2,6-dideoxy-beta-L-lyxo-4-hexulose + NADPH + H+ <=> UDP-2-acetamido-2,6-dideoxy-beta-L-talose + NADP+ (R12552, EC 1.1.1.367). Catalysed by UDP-2-acetamido-2,6-beta-L-arabino-hexul-4-ose reductase: NQ560_02630.
(4) UDP-2-acetamido-2,6-dideoxy-beta-L-talose <=> UDP-N-acetyl-beta-L-fucosamine (R10676, EC 5.1.3.28). Catalysed by UDP-N-acetyl-L-fucosamine synthase: NQ560_02625.

Further reactions:
  N-Acetyl-alpha-D-glucosamine 1-phosphate => UDP-N-acetyl-alpha-D-glucosamine. UTP + N-Acetyl-alpha-D-glucosamine 1-phosphate <=> Diphosphate + UDP-N-acetyl-alpha-D-glucosamine (R00416, EC 2.7.7.23). Catalysed by bifunctional UDP-N-acetylglucosamine pyrophosphorylase / glucosamine-1-phosphate N-acetyltransferase: NQ560_07195.

Other genes on the map:
  galE (NQ560_13975): UDP-glucose 4-epimerase GalE [K01784; EC 5.1.3.2]
  glf (NQ560_05890): UDP-galactopyranose mutase [K01854; EC 5.4.99.9]

Modules complete in this genome:
  dTDP-L-Rha biosynthesis, Glc-1P => dTDP-L-Rha (M00793)
  UDP-L-FucNAc biosynthesis, UDP-GlcNAc => UDP-L-FucNAc (M00923)
